Organism: Nitrobacter hamburgensis X14. Proteins placed by automatic annotation (unreviewed entries).

Sub-pathway: L-glutamate from L-proline
Step 2 of 2: L-glutamate gamma-semialdehyde dehydrogenase (EC 1.2.1.88); proline dehydrogenase (EC 1.5.5.2). Genes: Nham_3398 (Q1QI19)
  L-glutamate 5-semialdehyde + NAD(+) + H2O = L-glutamate + NADH + 2 H(+) [RHEA:30235]
  L-proline + a quinone = (S)-1-pyrroline-5-carboxylate + a quinol + H(+) [RHEA:23784]

Pathway: L-proline degradation into L-glutamate (amino-acid degradation) in Nitrobacter hamburgensis X14.
